Organism: Homo sapiens

Components:
- BOD1L2 (Biorientation of chromosomes in cell division protein 1-like 2, UniProt Q8IYS8)
- MSL3 (MSL complex subunit 3, UniProt Q8N5Y2)
- PPCDC (Phosphopantothenoylcysteine decarboxylase, UniProt Q96CD2)
- BOD1 (Biorientation of chromosomes in cell division protein 1, UniProt Q96IK1)
- FMN2 (Formin-2, UniProt Q9NZ56)

hu.MAP: huMAP3_11792.1
Evidence: machine learning method evidence used in automatic assertion (ECO:0008004)

Complex: Predicted complex BOD1-BOD1L2-FMN2-MSL3 and others
Complex Portal accession: CPX-16560